L-glutamate biosynthesis via GLT pathway in Microdochium bolleyi

Class: Amino-acid biosynthesis. Proteins placed by automatic annotation (unreviewed entries).

Sub-pathway: L-glutamate from 2-oxoglutarate and L-glutamine (NAD(+) route)
Step 1 of 1: glutamate synthase (NADH) (EC 1.4.1.14). Genes: Micbo1qcDRAFT_199735 (A0A136JIL6)
  2 L-glutamate + NAD(+) = L-glutamine + 2-oxoglutarate + NADH + H(+) [RHEA:13753]
